Pathway: D-Amino acid metabolism - Tenacibaculum polynesiense
KEGG pathway tpoy00470
Organism: Tenacibaculum polynesiense (Prokaryotes > Bacteria > Bacteroidota > Tenacibaculum)
Genes are placed on KEGG's reference pathway by orthology. The organism may not use every step.
Only part of this genome's gene assignments is listed here.
Class: Metabolism > Metabolism of other amino acids

## Reactions
  L-Arginine <=> D-Arginine (R00567, EC 5.1.1.10). Catalysed by amino-acid racemase: ygeA (T19A14A_2323).
  D-Alanine => D-Alanyl-D-alanine. ATP + 2 D-Alanine <=> ADP + Orthophosphate + D-Alanyl-D-alanine (R01150, EC 6.3.2.4). Catalysed by D-alanine-D-alanine ligase: ddl (T19A14A_2549).
  L-Glutamine <=> D-Glutamine (R00579, EC 5.1.1.10). Catalysed by amino-acid racemase: ygeA.
  D-Glutamine => D-Glutamate. D-Glutamine + H2O <=> D-Glutamate + Ammonia (R01579, EC 3.5.1.2). Catalysed by glutaminase: glsA (T19A14A_0267).
  D-Glutamate => UDP-N-acetylmuramoyl-L-alanyl-D-glutamate. ATP + UDP-N-acetylmuramoyl-L-alanine + D-Glutamate <=> ADP + Orthophosphate + UDP-N-acetylmuramoyl-L-alanyl-D-glutamate (R02783, EC 6.3.2.9). Catalysed by UDP-N-acetylmuramoylalanine--D-glutamate ligase: murD (T19A14A_3308).
  L-Glutamate <=> D-Glutamate (R00260, EC 5.1.1.3). Catalysed by glutamate racemase: murI (T19A14A_0777).
  L-Serine <=> D-Serine (R00589, EC 5.1.1.10). Catalysed by amino-acid racemase: ygeA.
  L-Ornithine <=> D-Ornithine (R00672, EC 5.1.1.10). Catalysed by amino-acid racemase: ygeA.
  L-Cysteine <=> D-Cysteine (R00903, EC 5.1.1.10). Catalysed by amino-acid racemase: ygeA.
  LL-2,6-Diaminoheptanedioate <=> meso-2,6-Diaminoheptanedioate (R02735, EC 5.1.1.7). Catalysed by diaminopimelate epimerase: dapF (T19A14A_2621).
  L-Lysine <=> D-Lysine (R00460, EC 5.1.1.10). Catalysed by amino-acid racemase: ygeA.
